FMN biosynthesis in Alysiella crassa

Class: Cofactor biosynthesis. Proteins placed by automatic annotation (unreviewed entries).

Sub-pathway: FMN from riboflavin (ATP route)
Step 1 of 1: riboflavin kinase (EC 2.7.1.26); FAD synthase (EC 2.7.7.2). Genes: ribF (NCTC10283_00829, A0A376BM15)
  riboflavin + ATP = FMN + ADP + H(+) [RHEA:14357]
  FMN + ATP + H(+) = FAD + diphosphate [RHEA:17237]
